D-ribose degradation in Acidothermus cellulolyticus 11B

Class: Carbohydrate metabolism. Proteins placed by automatic annotation (unreviewed entries).

Sub-pathway: D-ribose 5-phosphate from beta-D-ribopyranose
Step 2 of 2: ribokinase (EC 2.7.1.15). Genes: rbsK (Acel_0624, A0LSI7)
  D-ribose + ATP = D-ribose 5-phosphate + ADP + H(+) [RHEA:13697]
